Coenzyme A biosynthesis in Xanthomonas theicola

Class: Cofactor biosynthesis. Proteins placed by automatic annotation (unreviewed entries).

Sub-pathway: CoA from (R)-pantothenate
Step 1 of 5: pantothenate kinase (EC 2.7.1.33). Genes: coaX (XthCFBP4691_13290, A0A2S6ZDD4)
  (R)-pantothenate + ATP = (R)-4'-phosphopantothenate + ADP + H(+) [RHEA:16373]
Step 3 of 5: phosphopantothenoylcysteine decarboxylase (EC 4.1.1.36); phosphopantothenate--cysteine ligase (CTP) (EC 6.3.2.5). Genes: coaBC (XthCFBP4691_10365, A0A2S6ZF50)
  N-[(R)-4-phosphopantothenoyl]-L-cysteine + H(+) = (R)-4'-phosphopantetheine + CO2 [RHEA:16793]
  (R)-4'-phosphopantothenate + L-cysteine + CTP = N-[(R)-4-phosphopantothenoyl]-L-cysteine + CMP + diphosphate + H(+) [RHEA:19397]
Step 4 of 5: pantetheine-phosphate adenylyltransferase (EC 2.7.7.3). Genes: coaD (XthCFBP4691_13395, A0A2S6ZDC0)
  (R)-4'-phosphopantetheine + ATP + H(+) = 3'-dephospho-CoA + diphosphate [RHEA:19801]
Step 5 of 5: dephospho-CoA kinase (EC 2.7.1.24). Genes: coaE (XthCFBP4691_09190, A0A2S6ZG30)
  3'-dephospho-CoA + ATP = ADP + CoA + H(+) [RHEA:18245]
